EMBL GEMs Idiomarina loihiensis L2TR: Cofactor and Prosthetic Group Biosynthesis
Organism: Idiomarina loihiensis L2TR
121 reactions and 118 genes.
The model file names no subsystems; reactions are grouped by the subsystem or pathway that their identifiers have in BiGG, VMH, KEGG or MetaCyc, so a group may be only a fragment of its pathway.

reaction | equation | compartment | EC | gene rule | PMID
ADCS: 4-amino-4-deoxychorismate synthase | Chorismate + L-Glutamine -> 4-amino-4-deoxychorismate + L-Glutamate | cytosol | 2.6.1.85 | pabB and IL_RS11930 | -
ADCL: 4-aminobenzoate synthase | 4-amino-4-deoxychorismate -> 4-Aminobenzoate + H+ + Pyruvate | cytosol | 4.1.3.38 | mltG or pabC | -
DHPS2: Dihydropteroate synthase | 4-Aminobenzoate + 6-hydroxymethyl-dihydropterin pyrophosphate -> Dihydropteroate + Diphosphate | cytosol | 2.5.1.15 | folP | -
DHFS: Dihydrofolate synthase | ATP + Dihydropteroate + L-Glutamate -> ADP + 7,8-Dihydrofolate + H+ + Phosphate | cytosol | 6.3.2.17 | folC | -
DHFR: Dihydrofolate reductase | 7,8-Dihydrofolate + H+ + NADPH <-> NADP+ + 5,6,7,8-Tetrahydrofolate | cytosol | 1.5.1.3 | folA or IL_RS07840 | -
DXPS: 1-deoxy-D-xylulose 5-phosphate synthase | Glyceraldehyde 3-phosphate + H+ + Pyruvate -> CO2 + 1-deoxy-D-xylulose 5-phosphate | cytosol | 2.2.1.7 | dxs | -
DXPRIi: 1-deoxy-D-xylulose reductoisomerase | 1-deoxy-D-xylulose 5-phosphate + H+ + NADPH -> 2-C-methyl-D-erythritol 4-phosphate + NADP+ | cytosol | 1.1.1.267 | ispC | -
MEPCT: 2-C-methyl-D-erythritol 4-phosphate cytidylyltransferase | 2-C-methyl-D-erythritol 4-phosphate + CTP + H+ -> 4-(cytidine 5'-diphospho)-2-C-methyl-D-erythritol + Diphosphate | cytosol | 2.7.7.60 | ispD | -
CDPMEK: 4-(cytidine 5'-diphospho)-2-C-methyl-D-erythritol kinase | 4-(cytidine 5'-diphospho)-2-C-methyl-D-erythritol + ATP -> 2-phospho-4-(cytidine 5'-diphospho)-2-C-methyl-D-erythritol + ADP + H+ | cytosol | 2.7.1.148 | ispE | -
MECDPS: 2-C-methyl-D-erythritol 2,4-cyclodiphosphate synthase | 2-phospho-4-(cytidine 5'-diphospho)-2-C-methyl-D-erythritol -> 2-C-methyl-D-erythritol 2,4-cyclodiphosphate + CMP | cytosol | 4.6.1.12 | ispF | -
MECDPDH2: 2C-methyl-D-erythritol 2,4 cyclodiphosphate dehydratase | 2-C-methyl-D-erythritol 2,4-cyclodiphosphate + NADH -> 1-hydroxy-2-methyl-2-(E)-butenyl 4-diphosphate + H2O + NAD+ | cytosol | - | ispG | -
DMPPS: 1-hydroxy-2-methyl-2-(E)-butenyl 4-diphosphate reductase (dmpp) | H+ + 1-hydroxy-2-methyl-2-(E)-butenyl 4-diphosphate + NADH -> Dimethylallyl diphosphate + H2O + NAD+ | cytosol | 1.17.1.2 | ispH or rpsA | -
DMATT: Dimethylallyltranstransferase | Dimethylallyl diphosphate + Isopentenyl diphosphate -> Geranyl diphosphate + Diphosphate | cytosol | 2.5.1.1 | IL_RS10975 | -
GRTT: Geranyltranstransferase | Geranyl diphosphate + Isopentenyl diphosphate -> Farnesyl diphosphate + Diphosphate | cytosol | 2.5.1.10 | IL_RS10975 | -
HEMEOS: Heme O synthase | Farnesyl diphosphate + H2O + Protoheme -> Heme O + Diphosphate | cytosol | 2.5.1.- | cyoE | -
OCTDPS: Octaprenyl pyrophosphate synthase | Farnesyl diphosphate + 5 Isopentenyl diphosphate -> All-trans-Octaprenyl diphosphate + 5 Diphosphate | cytosol | 2.5.1.90 | ispB | -
DHNAOT: 1,4-dihydroxy-2-naphthoate octaprenyltransferase | 1,4-Dihydroxy-2-naphthoate + All-trans-Octaprenyl diphosphate -> 2-Demethylmenaquinone 8 + CO2 + H+ + Diphosphate | cytosol | - | - | -
AMMQT8_2: S-adenosylmethione:2-demethylmenaquinone methyltransferase | 2-Demethylmenaquinone 8 + S-Adenosyl-L-methionine -> S-Adenosyl-L-homocysteine + H+ + Menaquinone 8 | cytosol | - | ubiE or rraA | -
ASPO4: L-aspartate oxidase | L-Aspartate + Menaquinone 8 -> H+ + Iminoaspartate + Menaquinol 8 | cytosol | - | nadB | -
QULNS: Quinolinate synthase | Dihydroxyacetone phosphate + Iminoaspartate -> 2 H2O + Phosphate + Quinolinate | cytosol | 2.5.1.72 | WP_041291757.1 | -
NNDPR: Nicotinate-nucleotide diphosphorylase (carboxylating) | 2 H+ + 5-Phospho-alpha-D-ribose 1-diphosphate + Quinolinate -> CO2 + Nicotinate D-ribonucleotide + Diphosphate | cytosol | 2.4.2.19 | nadC | -
HBZOPT: Hydroxybenzoate octaprenyltransferase | 4-Hydroxybenzoate + All-trans-Octaprenyl diphosphate -> 3-Octaprenyl-4-hydroxybenzoate + Diphosphate | cytosol | 2.5.1.39 | ubiA | -
OPHBDC: Octaprenyl-hydroxybenzoate decarboxylase | 3-Octaprenyl-4-hydroxybenzoate + H+ -> 2-Octaprenylphenol + CO2 | cytosol | 4.1.1.98 | ubiD | -
OPHHX: 2-Octaprenylphenol hydroxylase | 2-Octaprenylphenol + 0.5 O2 -> 2-Octaprenyl-6-hydroxyphenol | cytosol | - | WP_011235597.1 | -
UDCPDPS: Undecaprenyl diphosphate synthase | Farnesyl diphosphate + 8 Isopentenyl diphosphate -> 8 Diphosphate + Undecaprenyl diphosphate | cytosol | 2.5.1, 2.5.1.31, 2.5.1. | uppS | -
IPDPS: 1-hydroxy-2-methyl-2-(E)-butenyl 4-diphosphate reductase (ipdp) | H+ + 1-hydroxy-2-methyl-2-(E)-butenyl 4-diphosphate + NADH -> H2O + Isopentenyl diphosphate + NAD+ | cytosol | 1.17.1.2 | ispH or rpsA | -
MECDPDH5: 2C-methyl-D-erythritol 2,4 cyclodiphosphate dehydratase | 2-C-methyl-D-erythritol 2,4-cyclodiphosphate + 2 Flavodoxin reduced + H+ -> 2 Flavodoxin semi oxidized + 1-hydroxy-2-methyl-2-(E)-butenyl 4-diphosphate + H2O | cytosol | - | (fldA and ispG) or (ispG and fldB) | -
PDX5PS: Pyridoxine 5'-phosphate synthase | 1-deoxy-D-xylulose 5-phosphate + NAD+ + O-Phospho-4-hydroxy-L-threonine -> CO2 + H+ + 2 H2O + NADH + Pyridoxine 5'-phosphate + Phosphate | cytosol | - | pdxJ and pdxA | -
PDX5POi: Pyridoxine 5'-phosphate oxidase | O2 + Pyridoxine 5'-phosphate -> Hydrogen peroxide + Pyridoxal 5'-phosphate | cytosol | 1.4.3.5 | IL_RS01655 or pdxH | -
ALATA_D2: D-alanine transaminase | D-Alanine + Pyridoxal 5'-phosphate -> Pyridoxamine 5'-phosphate + Pyruvate | cytosol | - | ltaE or glyA or (ltaE and glyA) | -
PYAM5PO: Pyridoxamine 5'-phosphate oxidase | H2O + O2 + Pyridoxamine 5'-phosphate -> Hydrogen peroxide + Ammonium + Pyridoxal 5'-phosphate | cytosol | 1.4.3.5 | IL_RS01655 or pdxH | -
ALATA_L2: Alanine transaminase | L-Alanine + Pyridoxal 5'-phosphate -> Pyridoxamine 5'-phosphate + Pyruvate | cytosol | - | ltaE or glyA or (ltaE and glyA) | -
THZPSN: Thiazole phosphate synthesis | ATP + L-Cysteine + 1-deoxy-D-xylulose 5-phosphate + L-Tyrosine -> 4-Methyl-5-(2-phosphoethyl)-thiazole + L-Alanine + AMP + CO2 + H+ + H2O + Diphosphate + 4-Hydroxy-benzyl alcohol | cytosol | - | thiL or (IL_RS03900 and thiS and IL_RS03910 and thiH and IL_RS10480 and thiI) | -
TMPPP: Thiamine-phosphate diphosphorylase | 2-Methyl-4-amino-5-hydroxymethylpyrimidine diphosphate + 4-Methyl-5-(2-phosphoethyl)-thiazole + H+ -> Diphosphate + Thiamin monophosphate | cytosol | 2.5.1.3 | WP_011234018.1 | -
TMPK: Thiamine-phosphate kinase | ATP + Thiamin monophosphate -> ADP + Thiamine diphosphate | cytosol | 2.7.4.16 | thiI or thiL | -
THZPSN3: Thiazole phosphate synthesis | ATP + Dehydroglycine + 1-deoxy-D-xylulose 5-phosphate + H+ + IscS with bound sulfur + NADPH -> 4-Methyl-5-(2-phosphoethyl)-thiazole + AMP + CO2 + 2 H2O + IscS sulfur acceptor protein + NADP+ + Diphosphate | cytosol | - | IL_RS03900 and thiS and thiH and IL_RS10480 and thiI | -
ICYSDS: ISC Cysteine desulfuration | L-Cysteine + IscS sulfur acceptor protein -> L-Alanine + IscS with bound sulfur | cytosol | - | IL_RS05340 or IL_RS10480 | -
GLUCYS: Gamma-glutamylcysteine synthetase | ATP + L-Cysteine + L-Glutamate -> ADP + Gamma-L-Glutamyl-L-cysteine + H+ + Phosphate | cytosol | 6.3.2.2 | gshA | -
GTHS: Glutathione synthetase | ATP + Gamma-L-Glutamyl-L-cysteine + Glycine -> ADP + Reduced glutathione + H+ + Phosphate | cytosol | 6.3.2.3 | gshB | -
FALGTHLs: Formaldehyde glutathione ligase (spontaneous) | Formaldehyde + Reduced glutathione <-> Hydroxymethylglutathione | cytosol | 4.4.1.22 | none (spontaneous) | -
FALDH2: Formaldehyde dehydrogenase | Hydroxymethylglutathione + NAD+ <-> S-Formylglutathione + H+ + NADH | cytosol | 1.1.1, 1.1.1.284 | IL_RS09100 | -
SFGTHi: S-Formylglutathione hydralase | S-Formylglutathione + H2O -> Formate + Reduced glutathione + H+ | cytosol | 3.1.2.12 | fghA | -
GTHOr: Glutathione oxidoreductase | Oxidized glutathione + H+ + NADPH <-> 2 Reduced glutathione + NADP+ | cytosol | 1.8.1.7 | gorA | -
GLUTRS: Glutamyl-tRNA synthetase | ATP + L-Glutamate + TRNA (Glu) -> AMP + L-Glutamyl-tRNA(Glu) + Diphosphate | cytosol | 6.1.1.24 | gltX or gluQRS | -
GLUTRR: Glutamyl-tRNA reductase | L-Glutamyl-tRNA(Glu) + H+ + NADPH -> L-Glutamate 1-semialdehyde + NADP+ + TRNA (Glu) | cytosol | 1.2.1.70 | hemA | -
G1SAT: Glutamate-1-semialdehyde aminotransferase | L-Glutamate 1-semialdehyde <-> 5-Amino-4-oxopentanoate | cytosol | 5.4.3.8 | hemL | -
PPBNGS: Porphobilinogen synthase | 2 5-Amino-4-oxopentanoate -> H+ + 2 H2O + Porphobilinogen | cytosol | 4.2.1.24 | hemB | -
HMBS: Hydroxymethylbilane synthase | H2O + 4 Porphobilinogen -> Hydroxymethylbilane + 4 Ammonium | cytosol | 4.3.1.8 | hemC | -
UPP3S: Uroporphyrinogen-III synthase | Hydroxymethylbilane -> H2O + Uroporphyrinogen III | cytosol | 4.2.1.75 | IL_RS13105 | -
UPPDC1: Uroporphyrinogen decarboxylase (uroporphyrinogen III) | 4 H+ + Uroporphyrinogen III -> 4 CO2 + Coproporphyrinogen III | cytosol | 4.1.1.37 | hemE | -
CPPPGO: Coproporphyrinogen oxidase (O2 required) | Coproporphyrinogen III + 2 H+ + O2 -> 2 CO2 + 2 H2O + Protoporphyrinogen IX | cytosol | 1.3.3.3 | hemF | -
PPPGO: Protoporphyrinogen oxidase (aerobic) | 1.5 O2 + Protoporphyrinogen IX -> 3 H2O + Protoporphyrin | cytosol | 1.3.3.4 | prmC or hemJ | -
FCLT: Ferrochelatase | Fe2+ + Protoporphyrin -> 2 H+ + Protoheme | cytosol | 4.99.1.1 | hemH | -
CPPPGO2: Oxygen Independent coproporphyrinogen-III oxidase | 2 S-Adenosyl-L-methionine + Coproporphyrinogen III -> 2 CO2 + 2 5'-Deoxyadenosine + 2 L-Methionine + Protoporphyrinogen IX | cytosol | 1.3.99.22 | hemN or hemW | -
5DOAN: 5'-deoxyadenosine nuclosidase | 5'-Deoxyadenosine + H2O -> 5'-deoxyribose + Adenine | cytosol | - | - | -
OHPBAT: O-Phospho-4-hydroxy-L-threonine:2-oxoglutarate aminotransferase | L-Glutamate + 2-Oxo-3-hydroxy-4-phosphobutanoate <-> 2-Oxoglutarate + O-Phospho-4-hydroxy-L-threonine | cytosol | 2.6.1.52 | serC | -
AMMQLT8: S-adenosylmethione:2-demthylmenaquinole methyltransferase (menaquinone 8) | 2-Demethylmenaquinol 8 + S-Adenosyl-L-methionine -> S-Adenosyl-L-homocysteine + H+ + Menaquinol 8 | cytosol | 2.1.1.163 | ubiE | -
AMPMS: 4-amino-2-methyl-5-phosphomethylpyrimidine synthetase | 5-amino-1-(5-phospho-D-ribosyl)imidazole + H2O -> 4-Amino-2-methyl-5-phosphomethylpyrimidine + 2 Formate + 4 H+ | cytosol | - | thiC | -
PMPK: Phosphomethylpyrimidine kinase | 4-Amino-2-methyl-5-phosphomethylpyrimidine + ATP -> 2-Methyl-4-amino-5-hydroxymethylpyrimidine diphosphate + ADP | cytosol | 2.7.4.7 | - | -
AMPMS2: 4-amino-2-methyl-5-phosphomethylpyrimidine synthetase | 5-amino-1-(5-phospho-D-ribosyl)imidazole + H2O + NAD+ -> 4-Amino-2-methyl-5-phosphomethylpyrimidine + 2 Formate + 3 H+ + NADH | cytosol | - | thiC | -
ASP1DC: Aspartate 1-decarboxylase | L-Aspartate + H+ -> Beta-Alanine + CO2 | cytosol | 4.1.1.15 | panP | -
PANTS: Pantothenate synthase | Beta-Alanine + ATP + (R)-Pantoate -> AMP + H+ + (R)-Pantothenate + Diphosphate | cytosol | 6.3.2.1 | panC | -
PNTK: Pantothenate kinase | ATP + (R)-Pantothenate -> D-4'-Phosphopantothenate + ADP + H+ | cytosol | 2.7.1.33 | IL_RS10290 | -
PPNCL2: Phosphopantothenate-cysteine ligase | D-4'-Phosphopantothenate + CTP + L-Cysteine -> N-((R)-4-Phosphopantothenoyl)-L-cysteine + CMP + H+ + Diphosphate | cytosol | 6.3.2.5 | coaBC | -
PPCDC: Phosphopantothenoylcysteine decarboxylase | N-((R)-4-Phosphopantothenoyl)-L-cysteine + H+ -> CO2 + Pantetheine 4'-phosphate | cytosol | 4.1.1.36 | coaBC | -
PTPATi: Pantetheine-phosphate adenylyltransferase | ATP + H+ + Pantetheine 4'-phosphate -> Dephospho-CoA + Diphosphate | cytosol | 2.7.7.3 | coaD | -
DPCOAK: Dephospho-CoA kinase | ATP + Dephospho-CoA -> ADP + CoA + H+ | cytosol | 2.7.1.24 | coaE | -
ASPO3: L-aspartate oxidase | L-Aspartate + Ubiquinone-8 -> H+ + Iminoaspartate + Ubiquinol-8 | cytosol | - | nadB | -
ASPO5: L-aspartate oxidase | L-Aspartate + Fumarate -> H+ + Iminoaspartate + Succinate | cytosol | 1.5.99 | nadB | -
ASPO6: L-aspartate oxidase | L-Aspartate + O2 -> H+ + Hydrogen peroxide + Iminoaspartate | cytosol | 1.4.3.16 | nadB | -
BTS2: Biotin synthase (ala-L producing) | L-Cysteine + Dethiobiotin -> L-Alanine + Biotin + 2 H+ | cytosol | - | bioB | -
BTS3r: Biotin synthase | Dethiobiotin + 2 Sulfur <-> Biotin + Hydrogen sulfide | cytosol | 2.8.1.6 | - | -
BTS4: Biotin synthase | S-Adenosyl-L-methionine + Dethiobiotin + Sulfur -> Biotin + 5'-Deoxyadenosine + H+ + L-Methionine | cytosol | 2.8.1.6 | bioB | -
CHRPL: Chorismate pyruvate lyase | Chorismate -> 4-Hydroxybenzoate + Pyruvate | cytosol | 4.1.3.40 | IL_RS01340 | -
DB4PS: 3,4-Dihydroxy-2-butanone-4-phosphate synthase | D-Ribulose 5-phosphate -> 3,4-dihydroxy-2-butanone 4-phosphate + Formate + H+ | cytosol | 4.1.99.12 | ribBA | -
RBFSa: Riboflavin synthase | 4-(1-D-Ribitylamino)-5-aminouracil + 3,4-dihydroxy-2-butanone 4-phosphate -> 6,7-Dimethyl-8-(1-D-ribityl)lumazine + 2 H2O + Phosphate | cytosol | 2.5.1.78 | IL_RS07190 or ribH | -
RBFSb: Riboflavin synthase | 2 6,7-Dimethyl-8-(1-D-ribityl)lumazine -> 4-(1-D-Ribitylamino)-5-aminouracil + Riboflavin | cytosol | 2.5.1.9 | ribH | -
RBFK: Riboflavin kinase | ATP + Riboflavin -> ADP + FMN + H+ | cytosol | 2.7.1.26 | ribF | -
FMNAT: FMN adenylyltransferase | ATP + FMN + H+ -> FAD + Diphosphate | cytosol | 2.7.7.2 | ribF | -
FMNRx: FMN reductase | FMN + H+ + NADH -> Reduced FMN + NAD+ | cytosol | 1.5.1.42 | IL_RS08465 or fre | -
FMNRx2: FMN reductase | FMN + H+ + NADPH -> Reduced FMN + NADP+ | cytosol | 1.5.1.39 | fre | -
DHNCOAS: 1,4-dihydroxy-2-napthoyl-CoA synthase | H+ + O-Succinylbenzoyl-CoA -> 1,4-dihydroxy-2-napthoyl-CoA + H2O | cytosol | - | - | -
DHNCOAT: 1,4-dihydroxy-2-napthoyl-CoA thioesterase | 1,4-dihydroxy-2-napthoyl-CoA + H2O -> CoA + 1,4-Dihydroxy-2-naphthoate + H+ | cytosol | - | ybgC | -
E4PD: Erythrose 4-phosphate dehydrogenase | D-Erythrose 4-phosphate + H2O + NAD+ <-> 4-Phospho-D-erythronate + 2 H+ + NADH | cytosol | 1.2.1.72 | IL_RS10920 or epd | -
PERD: Erythronate 4-phosphate (4per) dehydrogenase | 4-Phospho-D-erythronate + NAD+ <-> H+ + NADH + 2-Oxo-3-hydroxy-4-phosphobutanoate | cytosol | 1.1.1.290 | IL_RS05230 | -
FADRx: FAD reductase | FAD + H+ + NADH -> FADH2 + NAD+ | cytosol | 1.5.1.45 | fre | -
GDPDPK: GDP diphosphokinase | ATP + GDP -> AMP + H+ + Guanosine 3',5'-bis(diphosphate) | cytosol | 2.7.6.5 | relA or spoT | -
PPGPPDP: Guanosine-3',5'-bis(diphosphate) 3'-diphosphatase | H2O + Guanosine 3',5'-bis(diphosphate) -> GDP + Diphosphate | cytosol | 3.1.7.2 | spoT | -
GTPCI: GTP cyclohydrolase I | GTP + H2O -> 2-Amino-4-hydroxy-6-(erythro-1,2,3-trihydroxypropyl)dihydropteridine triphosphate + Formate + H+ | cytosol | 3.5.4.16 | - | -
DNTPPA: Dihydroneopterin triphosphate pyrophosphatase | 2-Amino-4-hydroxy-6-(erythro-1,2,3-trihydroxypropyl)dihydropteridine triphosphate + H2O -> Dihydroneopterin monophosphate + H+ + Diphosphate | cytosol | 3.6.1.67 | mutT or rppH or IL_RS06690 or recQ | -
DNMPPA: Dihydroneopterin monophosphate dephosphorylase | Dihydroneopterin monophosphate + H2O -> Dihydroneopterin + Phosphate | cytosol | 3.6.1.- | IL_RS01540 or rppH or IL_RS03560 or IL_RS06690 or recQ | -
DHNPA2r: Dihydroneopterin aldolase reversible | Dihydroneopterin <-> 6-hydroxymethyl dihydropterin + Glycolaldehyde | cytosol | 4.1.2.25 | folB | -
HPPK2: 6-hydroxymethyl-dihydropterin pyrophosphokinase | 6-hydroxymethyl dihydropterin + ATP -> 6-hydroxymethyl-dihydropterin pyrophosphate + AMP + H+ | cytosol | 2.7.6.3 | folK or folK | -
GTPCII2: GTP cyclohydrolase II (25drapp) | GTP + 3 H2O -> 2,5-Diamino-6-(ribosylamino)-4-(3H)-pyrimidinone 5'-phosphate + Formate + 2 H+ + Diphosphate | cytosol | 3.5.4.25 | - | -
DHPPDA2: Diaminohydroxyphosphoribosylaminopryrimidine deaminase (25drapp) | 2,5-Diamino-6-(ribosylamino)-4-(3H)-pyrimidinone 5'-phosphate + H+ + H2O -> 5-Amino-6-(5'-phosphoribosylamino)uracil + Ammonium | cytosol | 3.5.4.26 | IL_RS00260 or ribD | -
APRAUR: 5-amino-6-(5-phosphoribosylamino)uracil reductase | 5-Amino-6-(5'-phosphoribosylamino)uracil + H+ + NADPH -> 5-Amino-6-(5'-phosphoribitylamino)uracil + NADP+ | cytosol | 1.1.1.193 | IL_RS00260 or ribD | -
PMDPHT: Pyrimidine phosphatase | 5-Amino-6-(5'-phosphoribitylamino)uracil + H2O -> 4-(1-D-Ribitylamino)-5-aminouracil + Phosphate | cytosol | 3.1.3.- | aceK | -
GTPDPK: GTP diphosphokinase | ATP + GTP -> AMP + Guanosine 3'-diphosphate 5'-triphosphate + H+ | cytosol | 2.7.6.5 | relA | -
GDPTPDP: Guanosine 3'-diphosphate 5'-triphosphate 3'-diphosphatase | Guanosine 3'-diphosphate 5'-triphosphate + H2O -> GTP + Diphosphate | cytosol | 3.1.7.2 | spoT | -
GTPDPDP: Guanosine-5'-triphosphate,3'-diphosphate diphosphatase | Guanosine 3'-diphosphate 5'-triphosphate + H2O -> H+ + Phosphate + Guanosine 3',5'-bis(diphosphate) | cytosol | 3.6.1.40 | IL_RS10325 or IL_RS12140 | -
LIPOCT: Lipoyl(octanoyl) transferase | H+ + Octanoyl-ACP (n-C8:0ACP) -> Acyl carrier protein + Octanoate (protein bound) | cytosol | - | lipB | -
LIPOS: Lipoate synthase | [4Fe-4S] iron-sulfur cluster + 2 S-Adenosyl-L-methionine + H+ + NAD+ + Octanoate (protein bound) -> [2Fe-2S] iron-sulfur cluster + 2 5'-Deoxyadenosine + 2 Fe2+ + Lipoate (protein bound) + 2 L-Methionine + NADH | cytosol | - | lipA | -
BTS5: Biotin synthase | [2Fe-2S] iron-sulfur cluster + S-Adenosyl-L-methionine + Dethiobiotin -> [2Fe-1S] desulfurated iron-sulfur cluster + Biotin + 5'-Deoxyadenosine + H+ + L-Methionine | cytosol | - | bioB | -
S2FE2SR: SUF [2Fe-2S] regeneration | [2Fe-1S] desulfurated iron-sulfur cluster + ATP + H2O + SufBCD scaffold complex + SufSE with bound sulfur -> ADP + 5 H+ + Phosphate + SufBCD with bound [2Fe-2S] cluster + SufSE sulfur acceptor complex | cytosol | - | IL_RS00750 and IL_RS00765 and sufD and sufC and sufB | -
S2FE2SS2: SUF [2Fe-2S] Synthesis II | ATP + FADH2 + 2 Fe2+ + H2O + SufBCD with bound [2Fe-2S] cluster + 2 SufSE with bound sulfur -> ADP + FAD + 7 H+ + Phosphate + SufBCD with two bound [2Fe-2S] clusters + 2 SufSE sulfur acceptor complex | cytosol | - | - | -
S4FE4SR: SUF [4Fe-4S] Reduction | FADH2 + 2 H+ + SufBCD with two bound [2Fe-2S] clusters -> FAD + SufBCD with bound [4Fe-4S] cluster | cytosol | - | sufD and sufC and sufB | -
S4FE4ST: SUF [4Fe-4S] Transfer | 4 H+ + SufBCD with bound [4Fe-4S] cluster -> [4Fe-4S] iron-sulfur cluster + SufBCD scaffold complex | cytosol | - | IL_RS00760 and sufD and sufC and sufB | -
FESD1s: Iron-sulfur cluster damage (peroxide, spontaneous) | 2 [4Fe-4S] iron-sulfur cluster + 2 H+ + Hydrogen peroxide -> 2 [3Fe-4S] damaged iron-sulfur cluster + 2 Fe3+ + 2 H2O | cytosol | - | none (spontaneous) | -
FESR: Iron-sulfur cluster repair | [3Fe-4S] damaged iron-sulfur cluster + Fe2+ -> [4Fe-4S] iron-sulfur cluster | cytosol | - | IL_RS00995 | -
FE3Ri: Fe(III) reduction | FADH2 + 2 Fe3+ -> FAD + 2 Fe2+ + 2 H+ | cytosol | - | fre | -
SCYSDS: SUF Cysteine desulfuration | L-Cysteine + SufSE sulfur acceptor complex -> L-Alanine + SufSE with bound sulfur | cytosol | - | IL_RS00750 and IL_RS00765 | -
S2FE2ST: SUF [2Fe-2S] Transfer | 4 H+ + SufBCD with bound [2Fe-2S] cluster -> [2Fe-2S] iron-sulfur cluster + SufBCD scaffold complex | cytosol | - | IL_RS00760 and sufD and sufC and sufB | -
MOHMT: 3-methyl-2-oxobutanoate hydroxymethyltransferase | 3-Methyl-2-oxobutanoate + H2O + 5,10-Methylenetetrahydrofolate -> 2-Dehydropantoate + 5,6,7,8-Tetrahydrofolate | cytosol | 2.1.2.11 | panB | -
DPR: 2-dehydropantoate 2-reductase | 2-Dehydropantoate + H+ + NADPH -> NADP+ + (R)-Pantoate | cytosol | 1.1.1.169 | IL_RS09590 | -
NADDP: NAD diphosphatase | H2O + NAD+ -> AMP + 2 H+ + NMN | cytosol | 3.6.1.9 | ligA or nudC | -
NMNAT: Nicotinamide-nucleotide adenylyltransferase | ATP + H+ + NMN -> NAD+ + Diphosphate | cytosol | 2.7.7.18 | nadD | -
NADK: NAD kinase | ATP + NAD+ -> ADP + H+ + NADP+ | cytosol | 2.7.1.23 | nadK | -
NADS1: NAD synthase (nh3) | ATP + Deamino-NAD+ + Ammonium -> AMP + H+ + NAD+ + Diphosphate | cytosol | 6.3.1.5 | IL_RS06100 | -
NNAM: Nicotinamidase | H2O + Nicotinamide -> Nicotinate + Ammonium | cytosol | 3.5.1.19 | IL_RS00185 or IL_RS00530 | -
OCTNLL: Octanoate non-lipoylated apo domain ligase | ATP + H+ + Octanoate (n-C8:0) -> AMP + Octanoate (protein bound) + Diphosphate | cytosol | - | IL_RS01515 | -
TYRL: Tyrosine lyase | S-Adenosyl-L-methionine + NADPH + L-Tyrosine -> P-Cresol + 5'-Deoxyadenosine + Dehydroglycine + H+ + L-Methionine + NADP+ | cytosol | 4.1.99.19 | IL_RS03910 | -